Nucleotide metabolism > pyrimidines > catabolism > dihydopyrimidine aminohydrolase (PYD2)
Calamus simplicifolius, MapMan bin assignment (PLAZA 5.0)

Identifier: 6.2.4.4
Parent bin: Nucleotide metabolism > pyrimidines > catabolism

Genes assigned to this bin (3):
- CALSI_Maker00005271
- CALSI_Maker00013139
- CALSI_Maker00029128
